Vancomycin resistance - Aerococcus loyolae
KEGG pathway aloy01502
Organism: Aerococcus loyolae (Prokaryotes > Bacteria > Bacilli > Aerococcus)
Derived from the reference map by orthology, which does not show that the pathway is active here.
Class: Human Diseases > Drug resistance: antimicrobial

Vancomycin (VCM) is a glycopeptide antibiotic agent that inhibits the synthesis of peptidolgycan in the production of bacterial cell walls. It is active in most Gram-positive bacteria and acts by binding to the D-Ala-D-Ala C-terminus of pentapeptide, thus blocking the addition of subunits to the peptidoglycan backbone. The resistance to VCM was first described among enterococci in the late 1980s in Europe. Subsequently, vancomycin-resistant enteococci (VRE) have been observed in many countries. The genes encoding resistance are carried on plasmids that can tranfer themselves from cell to cell and on tranponsons that can jump from plamids to the chromosome. Up to now, at least six resistance operon types are characterized, namely VanA, VanB, VanC, VanD, VanE and VanG. The VanA and VanB operons are detected on plasmids or in the chromosome, whereas the rest are found in the chromosome. In addition, Streptomyces, which is non-pathogenic, non-glycopeptide-producing actinomycete, also shows high-level resistance to VCM. In Streptomyces, novel genes (vanK and vanJ) are characterized with no counterparts found in the resistance clusters of pathogenic bacteria. The expression of vancomycin resistance pathway is induced by the VanS-VanR two component system, and D-Ala-D-Lac or D-Ala-D-Ser dipsipeptides are formed in place of D-Ala-D-Ala dipeptide. Thus, VCM cannot bind to pentadepsipeptide[D-Lac] or pentadepsipeptide[D-Ser]. The D-Ala-D-Lac variation shows high levels of resistance to VCM, especially in VanA type, wheras the D-Ala-D-Ser variation shows low levels of resistance. The modified pepidoglycan can interact with cross-linking enzymes (PBPs), thus cell wall is successfully formed.

[Genes]
- CJ190_007475: D-alanine--D-alanine ligase [K01921; EC 6.3.2.4]
- alr (CJ190_001945): alanine racemase [K01775; EC 5.1.1.1]
- murF (CJ190_007470): UDP-N-acetylmuramoyl-tripeptide--D-alanyl-D-alanine ligase [K01929; EC 6.3.2.10]
- mraY (CJ190_002995): phospho-N-acetylmuramoyl-pentapeptide-transferase [K01000; EC 2.7.8.13]
- murG (CJ190_003005): undecaprenyldiphospho-muramoylpentapeptide beta-N-acetylglucosaminyltransferase [K02563; EC 2.4.1.227]
- CJ190_001915: M15 family metallopeptidase [K07260; EC 3.4.17.14]
